Polypeptide chain elongation in Halomonas fontilapidosi

Class: Protein biosynthesis. Proteins placed by automatic annotation (unreviewed entries).

Other members. Genes: efp (FHR95_002296, A0A7W5DKQ1)
